# KEGG_TRANSCRIPTION_ELONGATION_FACTOR_B,_POLYPEPTIDE_1

Organism: Populus trichocarpa
Source: PlantGSEA

transcription elongation factor B, polypeptide 1

Genes (1):
Potri.009G037800
